Organism: Aulosira laxa NIES-50, genome GCA_002368055.1 (Cyanobacteriota); 17 of 17 orthologous groups of one pathway present.

- PsaA, Photosystem I reaction center subunit A1, PsaA (COG5701): NIES50_62400 (BAZ77609.1, 752 aa)
- PsaB, Photosystem I reaction center subunit A2, PsaB (COG5702): NIES50_50360 (BAZ76438.1, 742 aa), NIES50_62390 (BAZ77608.1, 741 aa)
- PsaC, Photosystem I reaction center iron-sulfur center subunit VII, PsaC (COG5703): NIES50_07120 (BAZ72159.1, 81 aa), NIES50_18160 (BAZ73254.1, 109 aa), NIES50_49290 (BAZ76331.1, 113 aa)
- PsaD, Photosystem I reaction center subunit II, PsaD (COG5704): NIES50_23110 (BAZ73745.1, 139 aa)
- PsaE, Photosystem I reaction center subunit IV, PsaE (COG5705): NIES50_33010 (BAZ74722.1, 70 aa)
- PsaF, Photosystem I reaction center subunit III, PsaF (COG5706): NIES50_28480 (BAZ74276.1, 164 aa)
- PsaI, Photosystem I reaction center subunit VIII, PsaI (COG5707): NIES50_05780 (BAZ72029.1, 46 aa)
- PsaJ, Photosystem I reaction center subunit IX, PsaJ (COG5708): NIES50_28490 (BAZ74277.1, 49 aa)
- PsaK, Photosystem I reaction center subunit X, PsaK (COG5709): NIES50_15000 (BAZ72943.1, 82 aa), NIES50_23190 (BAZ73753.1, 88 aa)
- PsaL, Photosystem I reaction center subunit XI, PsaL (COG5710): NIES50_28500 (BAZ74278.1, 171 aa)
- PsaM, Photosystem I reaction center subunit XII, PsaM (COG5711): NIES50_14650 (BAZ72908.1, 36 aa)
- Ycf4, Photosystem I assembly protein Ycf4 (COG5712): NIES50_14130 (BAZ72856.1, 197 aa)
- Ycf3, Photosystem I assembly protein Ycf3, contains TPR repeats (COG5713): NIES50_00870 (BAZ71544.1, 173 aa), NIES50_19010 (BAZ73337.1, 691 aa), NIES50_25710 (BAZ74001.1, 1087 aa), NIES50_42340 (BAZ75645.1, 1797 aa), NIES50_48010 (BAZ76203.1, 390 aa), NIES50_58140 (BAZ77211.1, 557 aa), NIES50_64030 (BAZ77771.1, 658 aa), NIES50_68230 (BAZ78190.1, 1554 aa), NIES50_73220 (BAZ78689.1, 970 aa)
- Ycf37, Photosystem I assembly protein Ycf37, contains TPR repeats (COG5714): NIES50_07400 (BAZ72187.1, 867 aa), NIES50_09610 (BAZ72407.1, 174 aa), NIES50_30640 (BAZ74489.1, 1054 aa), NIES50_35650 (BAZ74985.1, 1044 aa), NIES50_39580 (BAZ75376.1, 1007 aa), NIES50_55020 (BAZ76900.1, 706 aa), NIES50_59170 (BAZ77288.1, 712 aa), NIES50_68180 (BAZ78185.1, 1121 aa)
- Ycf33, Photosystem I auxiliary component Ycf33, involved in cyclic electron transport (COG5715): NIES50_12090 (BAZ72655.1, 68 aa)
- LHCA5, Photosystem I light harvesting complex protein, LHCA5/LHCA6/HLI5/Ycf17 family (COG5743): NIES50_07690 (BAZ72216.1, 71 aa), NIES50_16720 (BAZ73113.1, 387 aa), NIES50_22590 (BAZ73693.1, 67 aa), NIES50_22600 (BAZ73694.1, 67 aa), NIES50_22610 (BAZ73695.1, 67 aa), NIES50_24130 (BAZ73846.1, 60 aa), NIES50_55740 (BAZ76972.1, 57 aa)
- PsaX, Photosystem I protein PsaX (COG5745): NIES50_18780 (BAZ73314.1, 45 aa), NIES50_50370 (BAZ76439.1, 80 aa)

Pathway or system: Photosystem I.
